# Nitrotoluene degradation - Clostridium pasteurianum DSM 525 = ATCC 6013
KEGG pathway cpae00633
Organism: Clostridium pasteurianum DSM 525 = ATCC 6013 (Prokaryotes > Bacteria > Clostridia > Clostridium)
Projected from a reference pathway through KEGG orthologs, so not all of it need apply to this organism.
Class: Metabolism > Xenobiotics biodegradation and metabolism

## Reactions
- 2,4-Diamino-6-nitrotoluene <=> 2,4-Diamino-6-hydroxylaminotoluene (R08034, EC 1.12.99.6, 1.2.7.4). Catalysed by anaerobic carbon-monoxide dehydrogenase iron sulfur subunit: cooF (CPAST_c34380); anaerobic carbon-monoxide dehydrogenase catalytic subunit: cooS (CPAST_c05080), cooS1 (CPAST_c34390); hydrogenase large subunit: CPAST_c07070; hydrogenase small subunit: CPAST_c07060.
